EMBL GEMs Rhodanobacter denitrificans 2APBS1: Transport, Outer Membrane Porin
Organism: Rhodanobacter denitrificans 2APBS1
71 reactions and 3 genes.
The model file names no subsystems; reactions are grouped by the subsystem or pathway that their identifiers have in BiGG, VMH, KEGG or MetaCyc, so a group may be only a fragment of its pathway.

1. 23cAMP transport via diffusion (extracellular to periplasm)
   2',3'-Cyclic AMP [extracellular space] <=> 2',3'-Cyclic AMP [periplasm]

2. 23cCMP transport via diffusion (extracellular to periplasm)
   2',3'-Cyclic CMP [extracellular space] <=> 2',3'-Cyclic CMP [periplasm]

3. 23cGMP transport via diffusion (extracellular to periplasm)
   2',3'-Cyclic GMP [extracellular space] <=> 2',3'-Cyclic GMP [periplasm]

4. 23cUMP transport via diffusion (extracellular to periplasm)
   2',3'-Cyclic UMP [extracellular space] <=> 2',3'-Cyclic UMP [periplasm]

5. Acetate transport via diffusion (extracellular to periplasm)
   Acetate [extracellular space] <=> Acetate [periplasm]
   Genes: LRK52_RS07780 [WP_007509871_1]

6. D-alanyl-D-alanine (DalaDala) transport via diffusion (extracellular to periplasm)
   D-Alanyl-D-alanine [extracellular space] <=> D-Alanyl-D-alanine [periplasm]

7. L-alanine transport via diffusion (extracellular to periplasm)
   L-Alanine [extracellular space] <=> L-Alanine [periplasm]

8. GlcNAc-anhMurNAc transport via diffusion (extracellular to periplasm)
   N-Acetyl-D-glucosamine(anhydrous)N-Acetylmuramic acid [extracellular space] <=> N-Acetyl-D-glucosamine(anhydrous)N-Acetylmuramic acid [periplasm]

9. Arsenite transport via diffusion (extracellular to periplasm)
   Arsenite [extracellular space] <=> Arsenite [periplasm]

10. Beta-alanine transport via diffusion (extracellular to periplasm)
   Beta-Alanine [extracellular space] <=> Beta-Alanine [periplasm]

11. Butyrate transport via diffusion (extracellular to periplasm)
   Butyrate (n-C4:0) [extracellular space] <=> Butyrate (n-C4:0) [periplasm]
   Genes: LRK52_RS07780 [WP_007509871_1]

12. Calcium (Ca+2) transport via diffusion (extracellular to periplasm), EC 3.6.3.8
   Calcium [extracellular space] <=> Calcium [periplasm]
   Genes: LRK52_RS07780 [WP_007509871_1]

13. Cadmium (Cd+2) transport via diffusion (extracellular to periplasm)
   Cadmium [extracellular space] <=> Cadmium [periplasm]
   Genes: LRK52_RS07780 [WP_007509871_1]

14. Chloride (Cl-1) transport via diffusion (extracellular to periplasm)
   Chloride [extracellular space] <=> Chloride [periplasm]
   Genes: LRK52_RS07780 [WP_007509871_1]

15. CO2 transport via diffusion (extracellular to periplasm)
   CO2 [extracellular space] <=> CO2 [periplasm]
   Genes: LRK52_RS07780 [WP_007509871_1]

16. Cobalt (Co+2) transport via diffusion (extracellular to periplasm)
   Co2+ [extracellular space] <=> Co2+ [periplasm]
   Genes: LRK52_RS07780 [WP_007509871_1]

17. L-carnitine transport via diffusion (extracellular to periplasm)
   L-Carnitine [extracellular space] <=> L-Carnitine [periplasm]

18. Copper (Cu+2) transport via diffusion (extracellular to periplasm)
   Cu2+ [extracellular space] <=> Cu2+ [periplasm]
   Genes: LRK52_RS07780 [WP_007509871_1]

19. Copper (Cu+1) transport via diffusion (extracellular to periplasm)
   Cu+ [extracellular space] <=> Cu+ [periplasm]
   Genes: LRK52_RS07780 [WP_007509871_1]

20. Decanoate transport via diffusion (extracellular to periplasm)
   Decanoate (n-C10:0) [extracellular space] <=> Decanoate (n-C10:0) [periplasm]

21. Deoxyguanosine transport via diffusion (extracellular to periplasm)
   Deoxyguanosine [extracellular space] <=> Deoxyguanosine [periplasm]

22. Deoxyinosine transport via diffusion (extracellular to periplasm)
   Deoxyinosine [extracellular space] <=> Deoxyinosine [periplasm]

23. D-serine transport via diffusion (extracellular to periplasm)
   D-Serine [extracellular space] <=> D-Serine [periplasm]

24. Ethanol transport via diffusion (extracellular to periplasm)
   Ethanol [extracellular space] <=> Ethanol [periplasm]
   Genes: LRK52_RS07780 [WP_007509871_1]

25. Iron (II) transport via diffusion (extracellular to periplasm)
   Fe2+ [extracellular space] <=> Fe2+ [periplasm]
   Genes: LRK52_RS07780 [WP_007509871_1]

26. Iron (III) transport via diffusion (extracellular to periplasm)
   Fe3+ [extracellular space] <=> Fe3+ [periplasm]
   Genes: LRK52_RS07780 [WP_007509871_1]

27. Formate transport via diffusion (extracellular to periplasm)
   Formate [extracellular space] <=> Formate [periplasm]
   Genes: LRK52_RS07780 [WP_007509871_1]

28. D-fructose transport via diffusion (extracellular to periplasm)
   D-Fructose [extracellular space] <=> D-Fructose [periplasm]

29. L-fucose transport via diffusion (extracellular to periplasm)
   L-Fucose [extracellular space] <=> L-Fucose [periplasm]

30. Glycero-3-phosphoethanolamine transport via diffusion (extracellular to periplasm)
   Sn-Glycero-3-phosphoethanolamine [extracellular space] <=> Sn-Glycero-3-phosphoethanolamine [periplasm]

31. Glycerophoglycerol transport via diffusion (extracellular to periplasm)
   Glycerophosphoglycerol [extracellular space] <=> Glycerophosphoglycerol [periplasm]

32. D-galactose transport via diffusion (extracellular to periplasm)
   D-Galactose [extracellular space] <=> D-Galactose [periplasm]

33. D-galacturonate transport via diffusion (extracellular to periplasm)
   D-Galacturonate [extracellular space] <=> D-Galacturonate [periplasm]
   Genes: LRK52_RS07780 [WP_007509871_1]

34. Glucose transport via diffusion (extracellular to periplasm)
   D-Glucose [extracellular space] <=> D-Glucose [periplasm]
   Genes: WP_015446405.1

35. D-glucuronat transport via diffusion (extracellular to periplasm)
   D-Glucuronate [extracellular space] <=> D-Glucuronate [periplasm]
   Genes: LRK52_RS07780 [WP_007509871_1]

36. Glycerol transport via diffusion (extracellular to periplasm)
   Glycerol [extracellular space] <=> Glycerol [periplasm]
   Genes: LRK52_RS07780 [WP_007509871_1] or WP_015446405.1

37. Glycine transport via diffusion (extracellular to periplasm)
   Glycine [extracellular space] <=> Glycine [periplasm]

38. H2O transport via diffusion (extracellular to periplasm)
   H2O [extracellular space] <=> H2O [periplasm]
   Genes: pal [WP_007507303_1] or LRK52_RS07780 [WP_007509871_1] (can also be spontaneous)

39. H2s transport via diffusion (extracellular to periplasm)
   Hydrogen sulfide [extracellular space] <=> Hydrogen sulfide [periplasm]

40. Hydrogen transport via diffusion (extracellular to periplasm)
   H2 [extracellular space] <=> H2 [periplasm]
   Genes: LRK52_RS07780 [WP_007509871_1]

41. L-homoserine transport via diffusion (extracellular to periplasm)
   L-Homoserine [extracellular space] <=> L-Homoserine [periplasm]

42. Proton transport via diffusion (extracellular to periplasm)
   H+ [extracellular space] <=> H+ [periplasm]
   Genes: LRK52_RS07780 [WP_007509871_1]

43. Hypoxanthine transport via diffusion (extracellular to periplasm)
   Hypoxanthine [extracellular space] <=> Hypoxanthine [periplasm]
   Genes: LRK52_RS07780 [WP_007509871_1]

44. L-isoleucine transport via diffusion (extracellular to periplasm)
   L-Isoleucine [extracellular space] <=> L-Isoleucine [periplasm]
   Genes: LRK52_RS07780 [WP_007509871_1]

45. Potassium transport via diffusion (extracellular to periplasm)
   Potassium [extracellular space] <=> Potassium [periplasm]
   Genes: LRK52_RS07780 [WP_007509871_1]

46. L-alanyl-D-glutamate transport via diffusion (extracellular to periplasm)
   L-alanine-D-glutamate [extracellular space] <=> L-alanine-D-glutamate [periplasm]

47. L-alanyl-L-glutamate transport via diffusion (extracellular to periplasm)
   L-alanine-L-glutamate [extracellular space] <=> L-alanine-L-glutamate [periplasm]

48. Lactose transport via diffusion (extracellular to periplasm)
   Lactose [extracellular space] <=> Lactose [periplasm]

49. L-leucine transport via diffusion (extracellular to periplasm)
   L-Leucine [extracellular space] <=> L-Leucine [periplasm]
   Genes: LRK52_RS07780 [WP_007509871_1]

50. Methanol transport via diffusion (extracellular to periplasm)
   Methanol [extracellular space] <=> Methanol [periplasm]
   Genes: LRK52_RS07780 [WP_007509871_1]

51. Magnesium (Mg+2) transport via diffusion (extracellular to periplasm)
   Magnesium [extracellular space] <=> Magnesium [periplasm]
   Genes: LRK52_RS07780 [WP_007509871_1]

52. Manganese (Mn+2) transport via diffusion (extracellular to periplasm)
   Mn2+ [extracellular space] <=> Mn2+ [periplasm]
   Genes: LRK52_RS07780 [WP_007509871_1]

53. Nitrious oxide transport via diffusion (extracellular to periplasm)
   Nitrous oxide [extracellular space] <=> Nitrous oxide [periplasm]

54. Sodium transport via diffusion (extracellular to periplasm)
   Sodium [extracellular space] <=> Sodium [periplasm]
   Genes: LRK52_RS07780 [WP_007509871_1]

55. Ammonia transport via diffusion (extracellular to periplasm)
   Ammonium [extracellular space] <=> Ammonium [periplasm]
   Genes: LRK52_RS07780 [WP_007509871_1] (can also be spontaneous)

56. Nickel transport via diffusion (extracellular to periplasm)
   Nickel [extracellular space] <=> Nickel [periplasm]
   Genes: LRK52_RS07780 [WP_007509871_1]

57. Nitrite transport via diffusion (extracellular to periplasm)
   Nitrite [extracellular space] <=> Nitrite [periplasm]
   Genes: LRK52_RS07780 [WP_007509871_1]

58. Nitrate transport via diffusion (extracellular to periplasm)
   Nitrate [extracellular space] <=> Nitrate [periplasm]
   Genes: LRK52_RS07780 [WP_007509871_1]

59. Oxaloacetate transport via diffusion extracellular to periplasm, EC 5.3.2.2
   Oxaloacetate [extracellular space] <=> Oxaloacetate [periplasm]

60. Octanoate transport via diffusion (extracellular to periplasm)
   Octanoate (n-C8:0) [extracellular space] <=> Octanoate (n-C8:0) [periplasm]

61. Phosphate transport via diffusion (extracellular to periplasm)
   Phosphate [extracellular space] <=> Phosphate [periplasm]
   Genes: LRK52_RS07780 [WP_007509871_1]

62. Propionate transport via diffusion
   Propionate (n-C3:0) [extracellular space] <=> Propionate (n-C3:0) [periplasm]
   Genes: LRK52_RS07780 [WP_007509871_1]

63. L-Prolinylglycine transport via diffusion (extracellular to periplasm)
   L-Prolinylglycine [extracellular space] <=> L-Prolinylglycine [periplasm]

64. Pyruvate transport via diffusion (extracellular to periplasm)
   Pyruvate [extracellular space] <=> Pyruvate [periplasm]
   Genes: LRK52_RS07780 [WP_007509871_1]

65. Sulfite transport via diffusion (extracellular to periplasm)
   Sulfite [extracellular space] <=> Sulfite [periplasm]
   Genes: LRK52_RS07780 [WP_007509871_1]

66. Sulfate transport via diffusion (extracellular to periplasm)
   Sulfate [extracellular space] <=> Sulfate [periplasm]
   Genes: LRK52_RS07780 [WP_007509871_1]

67. D-tartrate transport via diffusion (extracellular to periplasm)
   D-tartrate [extracellular space] <=> D-tartrate [periplasm]

68. L-threonine transport via diffusion (extracellular to periplasm)
   L-Threonine [extracellular space] <=> L-Threonine [periplasm]

69. Thiosulfate transport via diffusion (extracellular to periplasm)
   Thiosulfate [extracellular space] <=> Thiosulfate [periplasm]
   Genes: LRK52_RS07780 [WP_007509871_1]

70. L-valine transport via diffusion (extracellular to periplasm)
   L-Valine [extracellular space] <=> L-Valine [periplasm]
   Genes: LRK52_RS07780 [WP_007509871_1]

71. Zinc (Zn+2) transport via diffusion (extracellular to periplasm)
   Zinc [extracellular space] <=> Zinc [periplasm]
   Genes: LRK52_RS07780 [WP_007509871_1]

Genes: LRK52_RS07780, WP_015446405.1, pal